Organism: Beta vulgaris subsp. vulgaris
Source: MapMan bin assignment (MapMan store resource 534)

Genes assigned to this bin (2):
- bv4_091140_xstd
- bv8_193750_qhjs

MapMan bin: Carbohydrate metabolism > oligosaccharide metabolism > galactinol-sucrose galactosyltransferase
Identifier: 3.4.2
Parent bin: Carbohydrate metabolism > oligosaccharide metabolism
